RIOK1 and RIOK2 in EGFR- and PI3K-mediated tumorigenesis
Rattus norvegicus pathway, WikiPathways WP3873
This pathway was inferred from Homo sapiens pathway WP3873.gpml (WP3873_r127936) with a 86.0% conversion rate.
Classified as: glioblastoma; cancer; altered stress response pathway; altered phosphatidylinositol 3-kinase-Akt signaling pathway; cancer pathway

This pathway is based on figure 7 from Read et al. When over-expressed the RIOK1 and RIOK2 proteins signal downstream of Akt to induce tumorigensis. RIOK2 also regulates signaling upstream of AKT through stimulation of the mTORC2 complex (indicated by red interactions). In the absence of RIOK1 and RIOK2 (indicated by blue interactions) the p53-dependent ribosomal stress checkpoint via RPL1 is induced.

Interactions (the order is not curated; it follows the arrows of the diagram):
1. Pik3ca -> Akt1 (inhibited by PTEN)
2. Egfr -> (Akt1, Akt2, Akt3)
3. (Akt1, Akt2, Akt3) -> Riok1:Riok2 complex
4. (Akt1, Akt2, Akt3) -| Foxo3
5. Riok1:Riok2 complex -> Mtor:Rictor:Mlst8:Mapkap1 complex
6. Riok1:Riok2 complex -> RPL11
7. Riok1:Riok2 complex -> Tumorigenesis
8. Mtor:Rictor:Mlst8:Mapkap1 complex -> Akt1
9. RPL11 -> Tp53
10. Tp53 -> [Apoptosis]
11. Foxo3 -| Chemosensitivity ([Cell Cycle Arrest], [Apoptosis])

Genes and proteins (15): Pten, Riok1, Pik3ca, Akt1, Rpl11, Foxo3, Riok2, Egfr, Mtor, Tp53, Akt2, Akt3, Rictor, Mlst8, Mapkap1

Linked pathways: Cell Cycle Arrest; Apoptosis
Diagram labels: L11 Ribosomal Stress Response
Notes on components:
- Akt1: AKT Not Specified
- Akt2: AKT Not Specified
- Akt3: AKT Not Specified
References:
- Read RD et al. (2013) A kinome-wide RNAi screen in Drosophila Glia reveals that the RIO kinases mediate cell proliferation and survival through TORC2-Akt signaling in glioblastoma. PLoS Genet. PMID 23459592